# Nucleotide metabolism > deoxynucleotides > catabolism

Organism: Beta vulgaris
Source: MapMan bin assignment (PLAZA 5.0)

Nucleotide metabolism > deoxynucleotides > catabolism > dCMP deaminase (1):
EL10Ac5g11412

Nucleotide metabolism > deoxynucleotides > catabolism > deoxyuridine triphosphatase (DUT) (1):
EL10Ac5g11904

Nucleotide metabolism > deoxynucleotides > catabolism > deoxyguanidine triphosphatase (VEN4) (2):
EL10Ac4g08569, EL10Ac6g13670

Identifier: 6.3.3
Parent bin: Nucleotide metabolism > deoxynucleotides
Child terms with annotated genes: Nucleotide metabolism > deoxynucleotides > catabolism > dCMP deaminase (1); Nucleotide metabolism > deoxynucleotides > catabolism > deoxyuridine triphosphatase (DUT) (1); Nucleotide metabolism > deoxynucleotides > catabolism > deoxyguanidine triphosphatase (VEN4) (2)
